# FoxO signaling pathway - Bombyx mandarina (wild silkworm)
KEGG pathway bman04068
Organism: Bombyx mandarina (wild silkworm) (Eukaryotes > Animals > Insects > Lepidoptera)
Derived from the reference map by orthology, which does not show that the pathway is active here.
Class: Environmental Information Processing > Signal transduction

[Interactions and regulation (reference wiring, genes placed by orthology)]
- Key: -> activation, -| inhibition, => induced expression, =| repressed expression, --- binding, -+- dissociation, ..> indirect effect, -/- lost interaction, ... state change.
- babo -> Smox
- ADP -> Lkb1
- Lkb1 -> AMPKalpha/alc/LOC114248363; foxo (phosphorylation)
- AMPKalpha/alc/LOC114248363 -> foxo (phosphorylation)
- AMP -> Lkb1
- Med -> Smox
- bsk -> foxo (phosphorylation)
- nmo -| foxo (phosphorylation)
- Bbx-f1 group (Bbx-f1, BmILP, LOC114239790, LOC114239809, LOC114249638, LOC114249639, LOC114249640, LOC114249645, LOC114249646, LOC114249648, LOC114249650, LOC114252200, LOC114252201, LOC114252205, LOC114252555, LOC114252556) -> InR
- InR -> 114247063 [IRS1]
- 114247063 [IRS1] -> Pi3K92E/Pi3K21B
- Pi3K92E/Pi3K21B -> Phosphatidylinositol-3,4,5-trisphosphate
- Phosphatidylinositol-3,4,5-trisphosphate -> Pdk1
- Pdk1 -> IKKbeta; Akt (phosphorylation)
- Akt -> IKKbeta (phosphorylation)
- Akt -| foxo (phosphorylation)
- IKKbeta -| foxo (phosphorylation)
- IKKbeta -| Pten
- Pten -| Phosphatidylinositol-3,4,5-trisphosphate (dephosphorylation)
- homer -> Pi3K92E/Pi3K21B (indirect effect)
- dco -> foxo (phosphorylation)
- P38mapk -> foxo (phosphorylation)
- Cdk2 -| foxo (phosphorylation)
- Art1 -> foxo (methylation)
- Usp7/114253400 [USP7] -| foxo
- foxo => CycB/CycB3; cycD; CycG; polo/SAK; Gadd45; BNIP3; Atg12; Atg8; Cat group (Cat, 114240820 [katE], 114245878 [katE], 114252678 [katE], 114253483 [katE]); Sod2; tefu; G6P; 114243313 [FBXO25_32]
- Egfr -> drk
- drk -> Sos
- raf -> Dsor1 (phosphorylation)
- Dsor1 -> rl (phosphorylation)
- rl -| foxo (phosphorylation)

[Genes]
- Pi3K92E (114241881): phosphatidylinositol 4,5-bisphosphate 3-kinase catalytic subunit delta isoform [K00922; EC 2.7.1.153]
- G6P (114241904): glucose-6-phosphatase [K01084; EC 3.1.3.9]
- Pten (114242428): phosphatidylinositol 3,4,5-trisphosphate 3-phosphatase and dual-specificity protein phosphatase PTEN isoform X1 [K01110; EC 3.1.3.16, 3.1.3.48, 3.1.3.67]
- Cdk2 (114246697): cyclin-dependent kinase 2-like [K02206; EC 2.7.11.22]
- Pi3K21B (114245941): phosphatidylinositol 3-kinase regulatory subunit gamma [K02649]
- Sos (114245768): son of sevenless [K03099]
- 114240820: catalase-like [K03781; EC 1.11.1.6]
- Cat (114245150): catalase-like [K03781; EC 1.11.1.6]
- 114245878: catalase-like [K03781; EC 1.11.1.6]
- 114252678: catalase-like [K03781; EC 1.11.1.6]
- 114253483: catalase-like [K03781; EC 1.11.1.6]
- 114244364: F-box and leucine-rich repeat protein 1 (S-phase kinase-associated protein 2) [K03875]
- Egfr (114245679): epidermal growth factor receptor isoform X1 [K04361; EC 2.7.10.1]
- drk (114253365): protein enhancer of sevenless 2B [K04364]
- raf (114242624): raf homolog serine/threonine-protein kinase Raf isoform X1 [K04365; EC 2.7.11.1]
- Dsor1 (114252971): dual specificity mitogen-activated protein kinase kinase dSOR1 isoform X1 [K04368; EC 2.7.12.2]
- rl (114248880): mitogen-activated protein kinase 1 [K04371; EC 2.7.11.24]
- Gadd45 (114249842): growth arrest and DNA-damage-inducible protein [K04402]
- bsk (114250596): stress-activated protein kinase JNK isoform X1 [K04440; EC 2.7.11.24]
- P38mapk (114246249): mitogen-activated protein kinase p38b-like isoform X1 [K04441; EC 2.7.11.24]
- Akt (114252287): RAC serine/threonine-protein kinase [K04456; EC 2.7.11.1]
- nmo (114248886): serine/threonine-protein kinase NLK isoform X1 [K04468; EC 2.7.11.24]
- nej (114241737): CREB-binding protein [K04498; EC 2.3.1.48]
- Med (114239402): mothers against decapentaplegic homolog 4 [K04501]
- LOC114239790 (114239790): insulin [K04526]
- LOC114239809 (114239809): insulin [K04526]
- Bbx-f1 (114249637): insulin [K04526]
- LOC114249638 (114249638): insulin [K04526]
- LOC114249639 (114249639): insulin [K04526]
- LOC114249640 (114249640): insulin [K04526]
- LOC114249645 (114249645): insulin [K04526]
- LOC114249646 (114249646): insulin [K04526]
- LOC114249648 (114249648): insulin [K04526]
- LOC114249650 (114249650): insulin [K04526]
- LOC114252200 (114252200): insulin [K04526]
- LOC114252201 (114252201): insulin [K04526]
- LOC114252205 (114252205): insulin [K04526]
- LOC114252555 (114252555): insulin [K04526]
- LOC114252556 (114252556): insulin [K04526]
- BmILP (149503504): insulin [K04526]
- InR (114247231): insulin-like receptor isoform X1 [K04527; EC 2.7.10.1]
- Sod2 (114252381): superoxide dismutase [Mn], mitochondrial [K04564; EC 1.15.1.1]
- babo (114250041): TGF-beta receptor type-1 isoform X1 [K04674; EC 2.7.11.30]
- tefu (114252745): serine-protein kinase ATM isoform X1 [K04728; EC 2.7.11.1]
- LOC114249644 (114249644): insulin-like growth factor 1 [K05459]
- LOC114249651 (114249651): insulin-like growth factor 1 [K05459]
- LOC114249652 (114249652): insulin-like growth factor 1 [K05459]
- 114252207: bombyxin A-6-like [K05459]
- Bbx-b11 (114252208): insulin-like growth factor 1 [K05459]
- LOC114252226 (114252226): insulin-like growth factor 1 [K05459]
- LOC114252227 (114252227): insulin-like growth factor 1 [K05459]
- 114252284: bombyxin B-5-like [K05459]
- Igflp (114252557): insulin-like growth factor 1 [K05459]
- Pdk1 (114249556): 3-phosphoinositide-dependent protein kinase 1 [K06276; EC 2.7.11.1]
- polo (114250344): serine/threonine-protein kinase polo [K06631; EC 2.7.11.21]
- LOC114251521 (114251521): E3 ubiquitin-protein ligase Mdm2-like [K06643; EC 2.3.2.27]
- AMPKalpha (114247766): 5'-AMP-activated protein kinase catalytic subunit alpha-2 [K07198; EC 2.7.11.31]
- alc (114248640): 5'-AMP-activated protein kinase, regulatory beta subunit [K07199]
- LOC114248363 (114248363): 5'-AMP-activated protein kinase, regulatory gamma subunit [K07200]
- IKKbeta (114244430): inhibitor of nuclear factor kappa-B kinase subunit beta [K07209; EC 2.7.11.10]
- Lkb1 (114241016): serine/threonine-protein kinase STK11 [K07298; EC 2.7.11.1]
- Atg12 (114248054): autophagy protein 12-like [K08336]
- Atg8 (114242896): gamma-aminobutyric acid receptor-associated protein [K08341]
- SAK (114242124): serine/threonine-protein kinase PLK4 isoform X1 [K08863; EC 2.7.11.21]
- dco (114253169): casein kinase I [K08960; EC 2.7.11.1]
- 114243610: fork head domain transcription factor slp2-like [K09385]
- Foxg1 (114251756): fork head domain transcription factor slp2-like [K09385]
- foxo (114240768): forkhead box protein O isoform X1 [K09408]
- CycG (114246678): cyclin G2 [K10146]
- cycD (114245331): G1/S-specific cyclin-D2 [K10151]
- 114243313: F-box protein 25/32 [K10305]
- Art1 (114243832): protein arginine N-methyltransferase 1 [K11434; EC 2.1.1.319]
- Usp7 (114253252): ubiquitin carboxyl-terminal hydrolase 7 isoform X1 [K11838; EC 3.4.19.12]
- 114253400: ubiquitin carboxyl-terminal hydrolase 7-like [K11838; EC 3.4.19.12]
- homer (114240946): homer [K15010]
- BNIP3 (114244454): BCL2/adenovirus E1B 19 kDa protein-interacting protein 3 isoform X1 [K15464]
- 114247063: insulin receptor substrate 1 [K16172]
- CycB (114242123): G2/mitotic-specific cyclin-B2 [K21770]
- CycB3 (114253336): G2/mitotic-specific cyclin-B3 [K21771]
- Smox (114245695): mothers against decapentaplegic homolog 3 [K23605]
